A KEGG organism pathway
Organism: Caproicibacter fermentans (Prokaryotes > Bacteria > Clostridia > Caproicibacter)
The steps and any description are KEGG's general ones. This genome's genes are matched to them by orthology.

## Reactions
Ubiquinone + NADH + H+ => Ubiquinol + NAD+. Ubiquinone + NADH + H+ + 4 H+ <=> Ubiquinol + NAD+ + 4 H+ (R11945, EC 7.1.1.2). Catalysed by NADH-quinone oxidoreductase subunit F: nuoF (HCR03_14555).

## Other genes on the map
HCR03_05685: NAD(P)/FAD-dependent oxidoreductase [K03885; EC 1.6.5.9]
HCR03_01975: V-type ATP synthase subunit A [K02117; EC 7.1.2.2, 7.2.2.1]
HCR03_08995: V-type ATP synthase subunit A [K02117; EC 7.1.2.2, 7.2.2.1]
HCR03_01970: V-type ATP synthase subunit B [K02118]
HCR03_08990: V-type ATP synthase subunit B [K02118]
HCR03_02000: V-type ATPase subunit [K02119]
HCR03_09005: V-type ATPase subunit [K02119]
HCR03_01965: V-type ATP synthase subunit D [K02120]
HCR03_08985: V-type ATP synthase subunit D [K02120]
HCR03_01980: hypothetical protein [K02121]
HCR03_09010: hypothetical protein [K02121]
HCR03_01985: V-type ATP synthase subunit F [K02122]
HCR03_09000: V-type ATP synthase subunit F [K02122]
HCR03_09025: hypothetical protein [K02107]
HCR03_01995: ATPase [K02123]
HCR03_09020: V-type ATP synthase subunit I [K02123]
HCR03_01990: hypothetical protein [K02124]
HCR03_09015: V-type ATP synthase subunit K [K02124]
HCR03_16680: putative manganese-dependent inorganic diphosphatase [K15986; EC 3.6.1.1]

The pathway described above: Oxidative phosphorylation - Caproicibacter fermentans
KEGG pathway cfem00190
Class: Metabolism > Energy metabolism

## Modules complete in this genome
V/A-type ATPase, prokaryotes (M00159)
